Anaplerotic Reactions in Legionella fairfieldensis ATCC 49588
Subsystem of EMBL GEMs Legionella fairfieldensis ATCC 49588, a genome-scale metabolic model of Legionella fairfieldensis ATCC 49588. It holds 6 reactions and 5 genes.
The model file names no subsystems; reactions are grouped by the subsystem or pathway that their identifiers have in BiGG, VMH, KEGG or MetaCyc, so a group may be only a fragment of its pathway.

reaction | equation | compartment | EC | gene rule | PMID
ICL: Isocitrate lyase | Isocitrate → Glyoxylate + Succinate | cytosol | 4.1.3.1 | WP_028387692.1 | -
MALS: Malate synthase | Acetyl-CoA + Glyoxylate + H2O → CoA + H+ + L-Malate | cytosol | 2.3.3.9 | - | -
ME1: Malic enzyme (NAD) | L-Malate + NAD+ → CO2 + NADH + Pyruvate | cytosol | 1.1.1.39 | WP_028388442.1 or WP_028389599.1 | -
ME2: Malic enzyme (NADP) | L-Malate + NADP+ → CO2 + NADPH + Pyruvate | cytosol | 1.1.1.40 | WP_028389599.1 | -
PPA: Inorganic diphosphatase | H2O + Diphosphate → H+ + 2 Phosphate | cytosol | 3.6.1.1 | WP_028388439.1 or WP_028389116.1 | -
PPA2: Inorganic triphosphatase | H2O + Inorganic triphosphate → H+ + Phosphate + Diphosphate | cytosol | 3.6.1.25 | WP_028388439.1 | -

Genes: WP_028387692.1, WP_028388442.1, WP_028389599.1, WP_028388439.1, WP_028389116.1